Organism: Mus musculus (translated from human by orthology)

Regulation collected from pathway and interaction resources:
- Nlgn2 (Neuroligin-2) acts on [this gene product] [CellTalkDB, HINT; PMID 28641112, 23248271, 28641111]
- Nlgn3 acts on [this gene product] [Cellinker; PMID 32589946]
- Ar (Androgen receptor) regulates transcription of [this gene product] [HTRIdb; PMID 20610535]
- Foxp3 (Forkhead box protein P3) regulates transcription of [this gene product] [HTRIdb; PMID 20554955]

Target: Mdga1
Identifier: D3Z499